# Base excision repair - Collimonas fungivorans
KEGG pathway cfu03410
Organism: Collimonas fungivorans (Prokaryotes > Bacteria > Betaproteobacteria > Collimonas)
Projected from a reference pathway through KEGG orthologs, so not all of it need apply to this organism.
Class: Genetic Information Processing > Replication and repair

Genes
nth (CFU_2519): Endonuclease III [K10773; EC 3.2.2.-, 4.2.99.18]
conserved hypothetical protein (CFU_3134): putative Uracil DNA glycosylase [K03648; EC 3.2.2.27]
mutY (CFU_0617): A/G-specific adenine glycosylase [K03575; EC 3.2.2.31]
mutM (CFU_0615): Formamidopyrimidine-DNA glycosylase [K10563; EC 3.2.2.23, 4.2.99.18]
CFU_2339: DNA-3-methyladenine glycosylase II [K01247; EC 3.2.2.21]
CFU_3244: putative DNA-3-methyladenine glycosylase protein [K01247; EC 3.2.2.21]
CFU_4364: transcriptional regulator, AraC family [K13529; EC 3.2.2.21]
tag (CFU_4198): DNA-3-methyladenine glycosylase [K01246; EC 3.2.2.20]
CFU_2428: DNA polymerase, bacteriophage-type [K21929; EC 3.2.2.27]
xth (CFU_4127): Exodeoxyribonuclease III [K01142; EC 3.1.11.2]
CFU_3521: Exodeoxyribonuclease III [K01142; EC 3.1.11.2]
polA (CFU_0726): DNA polymerase I [K02335; EC 2.7.7.7]
recJ (CFU_3113): Single-stranded-DNA-specific exonuclease recJ [K07462; EC 3.1.-.-]
lig (CFU_1295): DNA ligase [K01972; EC 6.5.1.2]
